Vesicle trafficking > post-Golgi trafficking > target membrane fusion > membrane fusion complexes > Qb-type SNARE components > GOS-group component
Brassica napus, MapMan bin assignment (PLAZA 5.0)

Identifier: 22.3.5.1.2.3
Parent bin: Vesicle trafficking > post-Golgi trafficking > target membrane fusion > membrane fusion complexes > Qb-type SNARE components

Genes assigned to this bin (11):
C05p14110, C08p17330, C04p71430, A09p61110, A06p11930, A04p33700, A03p25100, C08p44710, C05p10860, C03p29940, A08p31470
